Anaplerotic Reactions in Sulfitobacter pseudonitzschiae SMR1
Subsystem of EMBL GEMs Sulfitobacter pseudonitzschiae SMR1, a genome-scale metabolic model of Sulfitobacter pseudonitzschiae SMR1. It holds 5 reactions and 7 genes.
The model file names no subsystems; reactions are grouped by the subsystem or pathway that their identifiers have in BiGG, VMH, KEGG or MetaCyc, so a group may be only a fragment of its pathway.

reaction | equation | compartment | EC | gene rule | PMID
MALS: Malate synthase | Acetyl-CoA + Glyoxylate + H2O => CoA + H+ + L-Malate | cytosol | 2.3.3.9 | WP_089420582.1 | -
ME2: Malic enzyme (NADP) | L-Malate + NADP+ => CO2 + NADPH + Pyruvate | cytosol | 1.1.1.40 | WP_089420972.1 or WP_089422359.1 | -
PPA: Inorganic diphosphatase | H2O + Diphosphate => H+ + 2 Phosphate | cytosol | 3.6.1.1 | WP_089419552.1 or WP_089420515.1 or WP_089421018.1 | -
PPA2: Inorganic triphosphatase | H2O + Inorganic triphosphate => H+ + Phosphate + Diphosphate | cytosol | 3.6.1.25 | WP_089419552.1 or WP_089420515.1 | -
PPCK: Phosphoenolpyruvate carboxykinase | ATP + Oxaloacetate => ADP + CO2 + Phosphoenolpyruvate | cytosol | 4.1.1.49 | WP_089421226.1 | -

Genes: WP_089420582.1, WP_089420972.1, WP_089422359.1, WP_089419552.1, WP_089420515.1, WP_089421018.1, WP_089421226.1